UMP biosynthesis via de novo pathway in Sphaerotilus natans subsp. natans DSM 6575

Class: Pyrimidine metabolism. Proteins placed by automatic annotation (unreviewed entries).

Sub-pathway: (S)-dihydroorotate from bicarbonate
Step 1 of 3: carbamoyl-phosphate synthase (glutamine-hydrolyzing) (EC 6.3.5.5); glutaminase (EC 3.5.1.2). Genes: carA (X805_03820, A0A059KSF8)
  hydrogencarbonate + L-glutamine + 2 ATP + H2O = carbamoyl phosphate + L-glutamate + 2 ADP + phosphate + 2 H(+) [RHEA:18633]
  L-glutamine + H2O = L-glutamate + NH4(+) [RHEA:15889]
Step 1 of 3: carbamoyl-phosphate synthase (glutamine-hydrolyzing) (EC 6.3.5.5); carbamoyl-phosphate synthase (ammonia) (EC 6.3.4.16). Genes: carB (X805_03810, A0A059KRD4)
  hydrogencarbonate + L-glutamine + 2 ATP + H2O = carbamoyl phosphate + L-glutamate + 2 ADP + phosphate + 2 H(+) [RHEA:18633]
  hydrogencarbonate + NH4(+) + 2 ATP = carbamoyl phosphate + 2 ADP + phosphate + 2 H(+) [RHEA:18029]
Step 2 of 3: aspartate carbamoyltransferase (EC 2.1.3.2). Genes: pyrB (X805_02650, A0A059KRG0)
  carbamoyl phosphate + L-aspartate = N-carbamoyl-L-aspartate + phosphate + H(+) [RHEA:20013]
Step 3 of 3: dihydroorotase (EC 3.5.2.3). Genes: pyrC (X805_16760, A0A059KNM9)
  (S)-dihydroorotate + H2O = N-carbamoyl-L-aspartate + H(+) [RHEA:24296]

Sub-pathway: orotate from (S)-dihydroorotate (quinone route)
Step 1 of 1: dihydroorotate dehydrogenase (quinone) (EC 1.3.5.2). Genes: pyrD (X805_10850, A0A059KPV2)
  (S)-dihydroorotate + a quinone = orotate + a quinol [RHEA:30187]

Sub-pathway: UMP from orotate
Step 1 of 2: orotate phosphoribosyltransferase (EC 2.4.2.10). Genes: pyrE (X805_13650, A0A059KPJ2)
  orotidine 5'-phosphate + diphosphate = orotate + 5-phospho-alpha-D-ribose 1-diphosphate [RHEA:10380]
Step 2 of 2: orotidine-5'-phosphate decarboxylase (EC 4.1.1.23). Genes: pyrF (X805_17920, A0A059KM84)
  orotidine 5'-phosphate + H(+) = UMP + CO2 [RHEA:11596]
